Organism: Aegilops umbellulata

Inferred computationally, by protein orthology, from the curated rice pathway; names of forms and residue numbers follow that pathway's proteins.

Steps in order:

1. Proline dehydrogenase
Reaction: FAD + L-Pro -> FADH2 + 1PYR-5COOH
Takes place in: mitochondrial matrix
Enzyme or catalyst: AeUmb.TA1851.r1.1UG0020520, proline dehydrogenase activity (EC 1.5.5.2)
Where:
  L-Pro = L-proline zwitterion
  1PYR-5COOH = (S)-1-pyrroline-5-carboxylate
Followed by: step 2

2. 1-pyrroline-5-carboxylate dehydrogenase
Reaction: H2O + 1PYR-5COOH [mitochondrial matrix] + NAD+ [mitochondrial matrix] -> NADH [mitochondrial matrix] + L-Glu [mitochondrial matrix]
Enzyme or catalyst: Aldehyde dehydrogenase [mitochondrial matrix], L-glutamate gamma-semialdehyde dehydrogenase (NAD+) activity (EC 1.2.1.88)
Where:
  L-Glu = L-glutamate(1-)
  Aldehyde dehydrogenase = any of AeUmb.TA1851.r1.5UG0022160, AeUmb.TA1851.r1.7UG0001440, AeUmb.TA1851.r1.4UG0026390

Genes (4): AeUmb.TA1851.r1.1UG0020520, AeUmb.TA1851.r1.4UG0026390, AeUmb.TA1851.r1.5UG0022160, AeUmb.TA1851.r1.7UG0001440

Name of the pathway: Proline degradation
Plant Reactome R-AUM-1119337; GO: L-proline catabolic process (GO:0006562)

Part of: Amino acid catabolism